# Cell wall organisation > sporopollenin > exine wall formation

Organism: Musa acuminata
Source: MapMan bin assignment (PLAZA 5.0)

Cell wall organisation > sporopollenin > exine wall formation > exine patterning factor (DEX1) (1):
Ma10_g13940

Cell wall organisation > sporopollenin > exine wall formation > exine patterning factor (NEF1) (1):
Ma03_g20510

Cell wall organisation > sporopollenin > exine wall formation > primexine deposition factor (NPU) (1):
Ma09_g17250

Identifier: 21.8.3
Parent bin: Cell wall organisation > sporopollenin
Child terms with annotated genes: Cell wall organisation > sporopollenin > exine wall formation > exine patterning factor (DEX1) (1); Cell wall organisation > sporopollenin > exine wall formation > exine patterning factor (NEF1) (1); Cell wall organisation > sporopollenin > exine wall formation > primexine deposition factor (NPU) (1)
